# Starch and sucrose metabolism - Actinoallomurus sp. NBC_01490
KEGG pathway actq00500
Organism: Actinoallomurus sp. NBC_01490 (Prokaryotes > Bacteria > Actinomycetota > Actinoallomurus)
Derived from the reference map by orthology, which does not show that the pathway is active here.
Class: Metabolism > Carbohydrate metabolism

[Trehalose biosynthesis, D-glucose-1P => trehalose (module M00565, partly present)]
1) D-Glucose 1-phosphate => ADP-glucose. ATP + D-Glucose 1-phosphate <=> Diphosphate + ADP-glucose (R00948, EC 2.7.7.27). Catalysed by glucose-1-phosphate adenylyltransferase: glgC (OG417_11820).
2) ADP-glucose => Amylose. Reaction R02421. No gene is listed for this step.
3) Amylose <=> Starch (R02110, EC 2.4.1.18). Catalysed by 1,4-alpha-glucan branching enzyme: glgB (OG417_15955).
4) Starch => Maltodextrin. Starch + n H2O <=> (n+1) Maltodextrin (R11261, EC 3.2.1.68). Catalysed by isoamylase: glgX (OG417_06745), glgX (OG417_38565).
5) Maltodextrin <=> 1-alpha-D-[(1->4)-alpha-D-Glucosyl](n-1)-alpha-D-glucopyranoside (R01824, EC 5.4.99.15). Catalysed by (1->4)-alpha-D-glucan 1-alpha-D-glucosylmutase: treY (OG417_06750).
6) 1-alpha-D-[(1->4)-alpha-D-Glucosyl](n-1)-alpha-D-glucopyranoside => alpha,alpha-Trehalose. 1-alpha-D-[(1->4)-alpha-D-Glucosyl](n-1)-alpha-D-glucopyranoside + H2O <=> alpha,alpha-Trehalose + Maltodextrin (R11256, EC 3.2.1.141). Catalysed by maltooligosyltrehalose trehalohydrolase: treZ (OG417_06755).

[Further reactions]
D-Glucose 1-phosphate => UDP-glucose. UTP + D-Glucose 1-phosphate <=> Diphosphate + UDP-glucose (R00289, EC 2.7.7.9). Catalysed by UTP--glucose-1-phosphate uridylyltransferase: galU (OG417_44410).
Starch => D-Glucose 1-phosphate. Starch + Orthophosphate <=> Amylose + D-Glucose 1-phosphate (R02111, EC 2.4.1.1). Catalysed by glycogen phosphorylase: glgP (OG417_15990); 4-alpha-glucanotransferase: malQ (OG417_14470).
D-Glucose => D-Glucose 6-phosphate. ATP + D-Glucose <=> ADP + D-Glucose 6-phosphate (R00299, EC 2.7.1.2). Catalysed by glucokinase: OG417_13500, OG417_14205, OG417_19625, OG417_35490, OG417_35995, OG417_43685.
alpha,alpha-Trehalose => D-Glucose. alpha,alpha-Trehalose + H2O <=> 2 D-Glucose (R00010, EC 3.2.1.28). Catalysed by alpha,alpha-trehalase: OG417_21585; alpha,alpha-trehalase: OG417_11625, OG417_18610.
D-Glucose 6-phosphate <=> D-Fructose 6-phosphate (R00771, EC 5.3.1.9). Catalysed by glucose-6-phosphate isomerase: OG417_27420, pgi (OG417_41065); glucose-6-phosphate isomerase, archaeal: OG417_52810.
UDP-glucose + D-Glucose 6-phosphate => alpha,alpha'-Trehalose 6-phosphate. UDP-glucose + alpha-D-Glucose 6-phosphate <=> UDP + alpha,alpha'-Trehalose 6-phosphate (R02737, EC 2.4.1.15). Catalysed by trehalose 6-phosphate synthase: OG417_00155, OG417_32315, OG417_42670, OG417_46310.
alpha,alpha'-Trehalose 6-phosphate => alpha,alpha-Trehalose. alpha,alpha'-Trehalose 6-phosphate + H2O <=> alpha,alpha-Trehalose + Orthophosphate (R02778, EC 3.1.3.12). Catalysed by trehalose 6-phosphate phosphatase: otsB (OG417_46345).
D-Glucose 1-phosphate + ADP-glucose => alpha-Maltose 1-phosphate. ADP-glucose + D-Glucose 1-phosphate <=> ADP + alpha-Maltose 1-phosphate (R11530, EC 2.4.1.342). Catalysed by alpha-maltose-1-phosphate synthase: glgA (OG417_11825).
alpha-Maltose 1-phosphate => Amylose. alpha-Maltose 1-phosphate + Amylose(n) <=> Orthophosphate + Amylose(n+2) (R09994, EC 2.4.99.16). Catalysed by starch synthase (maltosyl-transferring): OG417_15985.
Cellulose => Cellobiose. Cellulose + H2O <=> Cellulose + Cellobiose (R02886, EC 3.2.1.91). Catalysed by cellulose 1,4-beta-cellobiosidase: OG417_38185.
Cellobiose => D-Glucose. Cellobiose + H2O <=> 2 D-Glucose (R00306, EC 3.2.1.21). Catalysed by beta-glucosidase: OG417_13875, OG417_16210, OG417_35540, OG417_41795; beta-glucosidase: OG417_00475, OG417_11520, OG417_13880, OG417_17435, OG417_24545, OG417_35465.
6-Phospho-beta-D-glucosyl-(1,4)-D-glucose => D-Glucose 6-phosphate + D-Glucose. 6-Phospho-beta-D-glucosyl-(1,4)-D-glucose + H2O <=> D-Glucose + D-Glucose 6-phosphate (R00839, EC 3.2.1.86). Catalysed by 6-phospho-beta-glucosidase: OG417_28600, OG417_35150, OG417_35460.
Cellulose => Cellodextrin. Cellulose + H2O <=> Cellulose + Cellodextrin (R11307, EC 3.2.1.4). Catalysed by endoglucanase: OG417_23795, OG417_24630.
Cellodextrin => Cellobiose + D-Glucose. Cellodextrin + (n-2) H2O <=> (n-2) D-Glucose + Cellobiose (R02887, EC 3.2.1.21). Catalysed by beta-glucosidase: OG417_13875, OG417_16210, OG417_35540, OG417_41795; beta-glucosidase: OG417_00475, OG417_11520, OG417_13880, OG417_17435, OG417_24545, OG417_35465.
Cellodextrin <=> Cellobiose (R11308, EC 3.2.1.4, 3.2.1.91). Catalysed by endoglucanase: OG417_23795, OG417_24630; cellulose 1,4-beta-cellobiosidase: OG417_38185.
Starch <=> Dextrin + Maltose (R02112, EC 3.2.1.1, 3.2.1.133). Catalysed by cyclomaltodextrinase / maltogenic alpha-amylase / neopullulanase: OG417_27265; maltose alpha-D-glucosyltransferase / alpha-amylase: treS (OG417_15980).
Maltose => D-Glucose. Maltose + H2O <=> 2 D-Glucose (R00028, EC 3.2.1.20). Catalysed by alpha-glucosidase: OG417_13935, OG417_19000, OG417_28240, OG417_39360.
Maltose <=> alpha,alpha-Trehalose (R01557, EC 5.4.99.16). Catalysed by maltose alpha-D-glucosyltransferase / alpha-amylase: treS.
Maltose => D-Glucose + Amylose. Amylose + n D-Glucose <=> n Maltose (R05196, EC 2.4.1.25). Catalysed by 4-alpha-glucanotransferase: malQ.
Maltose => alpha-Maltose 1-phosphate. ATP + Maltose <=> ADP + alpha-Maltose 1-phosphate (R09945, EC 2.7.1.175). Catalysed by maltokinase: OG417_15975.
Cyclomaltodextrin => Maltodextrin. Cyclomaltodextrin + H2O <=> Maltodextrin (R03122, EC 3.2.1.54). Catalysed by cyclomaltodextrinase / maltogenic alpha-amylase / neopullulanase: OG417_27265.
Maltodextrin => Maltose. Maltodextrin + H2O <=> Maltose (R11262, EC 3.2.1.1, 3.2.1.133). Catalysed by cyclomaltodextrinase / maltogenic alpha-amylase / neopullulanase: OG417_27265; maltose alpha-D-glucosyltransferase / alpha-amylase: treS.
Sucrose => D-Glucose + D-Fructose. Sucrose + H2O <=> D-Fructose + D-Glucose (R00801, EC 3.2.1.20). Catalysed by alpha-glucosidase: OG417_13935, OG417_19000, OG417_28240, OG417_39360.
D-Fructose => D-Fructose 6-phosphate. ATP + D-Fructose <=> ADP + D-Fructose 6-phosphate (R00760, EC 2.7.1.4). Catalysed by fructokinase: OG417_33940, OG417_48245.
beta-D-Glucoside => D-Glucose. beta-D-Glucoside + H2O <=> D-Glucose + ROH (R03527, EC 3.2.1.21). Catalysed by beta-glucosidase: OG417_13875, OG417_16210, OG417_35540, OG417_41795; beta-glucosidase: OG417_00475, OG417_11520, OG417_13880, OG417_17435, OG417_24545, OG417_35465.
